A KEGG organism pathway
Organism: Morus notabilis (Eukaryotes > Plants > Eudicots > Mulberry family)
Genes are placed on KEGG's reference pathway by orthology. The organism may not use every step.
Only part of this genome's gene assignments is listed here.

[Reactions]
Phosphatidylcholine <=> Arachidonate. Phosphatidylcholine + H2O <=> 1-Acyl-sn-glycero-3-phosphocholine + Arachidonate (R01317, EC 3.1.1.4). Catalysed by secretory phospholipase A2: 21389021; TAG lipase / steryl ester hydrolase / phospholipase A2 / LPA acyltransferase: 21398622.
Prostaglandin H2 <=> Prostaglandin E2 (R02265, EC 5.3.99.3). Catalysed by microsomal prostaglandin-E synthase 2: 21389543, 21399072.
Prostaglandin E2 => Prostaglandin F2alpha. Prostaglandin F2alpha + NADP+ <=> Prostaglandin E2 + NADPH + H+ (R02581, EC 1.1.1.184, 1.1.1.189). Catalysed by carbonyl reductase 1: 21394861, 21403286.
Leukotriene A4 => Leukotriene B4. Leukotriene A4 + H2O <=> Leukotriene B4 (R03057, EC 3.3.2.6). Catalysed by leukotriene-A4 hydrolase: 21400242.
Leukotriene C4 => Leukotriene D4. Leukotriene C4 + H2O <=> Leukotriene D4 + L-Glutamate (R09875, EC 3.4.19.14). Catalysed by gamma-glutamyltranspeptidase / glutathione hydrolase / leukotriene-C4 hydrolase: 21388956, 21403012.

Name of this pathway: Arachidonic acid metabolism - Morus notabilis
KEGG pathway mnt00590
Class: Metabolism > Lipid metabolism
